Styrene degradation in Meleagris gallopavo
Subsystem of Path2Models BMID000000140345, a genome-scale metabolic model of Meleagris gallopavo. It holds 4 reactions and 5 genes.
The model assigns no subsystems; reactions are grouped by the KEGG pathway of their KEGG reaction, so a group may be only a fragment of its pathway. Arrows are two-way because the pipeline did not curate directions.

1. 4-Maleylacetoacetate cis-trans-isomerase (MNXR3379_i), EC 5.2.1.2
   4-maleylacetoacetate <-> 4-fumarylacetoacetate(2-)  (intracellular)
   Genes: GSTZ1

2. 4-fumarylacetoacetate fumarylhydrolase (MNXR2339_i), EC 3.7.1.2
   H2O + 4-fumarylacetoacetate(2-) <-> H(+) + acetoacetate + fumarate(2-)  (intracellular)
   Genes: FAH

3. Homogentisate:oxygen 1,2-oxidoreductase (decyclizing) (MNXR2959_i), EC 1.13.11.5
   H(+) + 4-maleylacetoacetate <-> homogentisate + dioxygen  (intracellular)
   Genes: HGD

4. Phenylacetaldehyde:NAD+ oxidoreductase (MNXR652_i), EC 1.2.1.39, 1.2.1.5
   H2O + phenylacetaldehyde + NAD(+) <-> 2 H(+) + NADH(2-) + phenylacetate  (intracellular)
   Genes: ALDH1A3 or LOC100548954